L-arginine biosynthesis in Candidatus Competibacter denitrificans Run_A_D11

Class: Amino-acid biosynthesis. Proteins placed by automatic annotation (unreviewed entries).

Sub-pathway: N(2)-acetyl-L-ornithine from L-glutamate
Step 1 of 4: amino-acid N-acetyltransferase (EC 2.3.1.1). Genes: argA (BN873_230006, W6M340)
  L-glutamate + acetyl-CoA = N-acetyl-L-glutamate + CoA + H(+) [RHEA:24292]
Step 1 of 4: amino-acid N-acetyltransferase (EC 2.3.1.1); glutamate N-acetyltransferase (EC 2.3.1.35). Genes: argJ (BN873_150169, W6M1S0)
  L-glutamate + acetyl-CoA = N-acetyl-L-glutamate + CoA + H(+) [RHEA:24292]
  N(2)-acetyl-L-ornithine + L-glutamate = N-acetyl-L-glutamate + L-ornithine [RHEA:15349]
Step 2 of 4: acetylglutamate kinase (EC 2.7.2.8). Genes: argB (BN873_660066, W6M8B1)
  N-acetyl-L-glutamate + ATP = N-acetyl-L-glutamyl 5-phosphate + ADP [RHEA:14629]
Step 3 of 4: N-acetyl-gamma-glutamyl-phosphate reductase (EC 1.2.1.38). Genes: argC (BN873_260003, W6M3G6)
  N-acetyl-L-glutamate 5-semialdehyde + phosphate + NADP(+) = N-acetyl-L-glutamyl 5-phosphate + NADPH + H(+) [RHEA:21588]
Step 4 of 4: acetylornithine transaminase (EC 2.6.1.11). Genes: argD (BN873_20071, W6M2L0)
  N(2)-acetyl-L-ornithine + 2-oxoglutarate = N-acetyl-L-glutamate 5-semialdehyde + L-glutamate [RHEA:18049]

Sub-pathway: carbamoyl phosphate from bicarbonate
Step 1 of 1: carbamoyl-phosphate synthase (glutamine-hydrolyzing) (EC 6.3.5.5). Genes: carA (BN873_240040, W6M3C7)
  hydrogencarbonate + L-glutamine + 2 ATP + H2O = carbamoyl phosphate + L-glutamate + 2 ADP + phosphate + 2 H(+) [RHEA:18633]
  L-glutamine + H2O = L-glutamate + NH4(+) [RHEA:15889]
Step 1 of 1: carbamoyl-phosphate synthase (glutamine-hydrolyzing) (EC 6.3.5.5); carbamoyl-phosphate synthase (ammonia) (EC 6.3.4.16). Genes: carB (BN873_240039, W6M3A0)
  hydrogencarbonate + L-glutamine + 2 ATP + H2O = carbamoyl phosphate + L-glutamate + 2 ADP + phosphate + 2 H(+) [RHEA:18633]
  hydrogencarbonate + NH4(+) + 2 ATP = carbamoyl phosphate + 2 ADP + phosphate + 2 H(+) [RHEA:18029]

Sub-pathway: L-arginine from L-ornithine and carbamoyl phosphate
Step 2 of 3: argininosuccinate synthase (EC 6.3.4.5). Genes: argG (BN873_210006, W6M7T5)
  L-citrulline + L-aspartate + ATP = 2-(N(omega)-L-arginino)succinate + AMP + diphosphate + H(+) [RHEA:10932]
Step 3 of 3: argininosuccinate lyase (EC 4.3.2.1). Genes: argH (BN873_610038, W6M6W3)
  2-(N(omega)-L-arginino)succinate = fumarate + L-arginine [RHEA:24020]
